Pathway: Ether lipid metabolism - Cryptococcus deneoformans JEC21
KEGG pathway cne00565
Organism: Cryptococcus deneoformans JEC21 (Eukaryotes > Fungi > Basidiomycetes > Tremellomycetes)
Genes are placed on KEGG's reference pathway by orthology. The organism may not use every step.
Class: Metabolism > Lipid metabolism

Reactions
- O-1-Alk-1-enyl-2-acyl-sn-glycero-3-phosphoethanolamine <=> 1-Alkenyl-2-acylglycerol. O-1-Alk-1-enyl-2-acyl-sn-glycero-3-phosphoethanolamine + CMP <=> 1-Alkenyl-2-acylglycerol + CDP-ethanolamine (R07384, EC 2.7.8.1). Catalysed by ethanolaminephosphotransferase: CNF04740.
- O-1-Alk-1-enyl-2-acyl-sn-glycero-3-phosphoethanolamine => 2-Acyl-1-(1-alkenyl)-sn-glycero-3-phosphate. O-1-Alk-1-enyl-2-acyl-sn-glycero-3-phosphoethanolamine + H2O <=> 2-Acyl-1-(1-alkenyl)-sn-glycero-3-phosphate + Ethanolamine (R07385, EC 3.1.4.4). Catalysed by phospholipase D1/2: CND05920, CNE01480.
- 2-Acetyl-1-alkyl-sn-glycero-3-phosphocholine => 1-Organyl-2-lyso-sn-glycero-3-phosphocholine. 2-Acetyl-1-alkyl-sn-glycero-3-phosphocholine + H2O <=> 1-Organyl-2-lyso-sn-glycero-3-phosphocholine + Acetate (R04452, EC 3.1.1.47). Catalysed by platelet-activating factor acetylhydrolase: CNG00990; platelet-activating factor acetylhydrolase IB subunit alpha: CND02590.
- 1-Organyl-2-lyso-sn-glycero-3-phosphocholine => 2-Acetyl-1-alkyl-sn-glycero-3-phosphocholine. Acetyl-CoA + 1-Organyl-2-lyso-sn-glycero-3-phosphocholine <=> CoA + 2-Acetyl-1-alkyl-sn-glycero-3-phosphocholine (R03437, EC 2.3.1.67). Catalysed by lysophospholipid acyltransferase: CNA03380.
- 1-Alkyl-2-acylglycerol => 1-Alkyl-2-acylglycerophosphoethanolamine. CDP-ethanolamine + 1-Alkyl-2-acylglycerol <=> CMP + 1-Alkyl-2-acylglycerophosphoethanolamine (R06364, EC 2.7.8.1). Catalysed by ethanolaminephosphotransferase: CNF04740.
